Protein modification > phosphorylation > CMGC protein kinase superfamily > CK-II protein kinase heterodimer > catalytic subunit alpha
Chenopodium quinoa, MapMan bin assignment (MapMan store resource 546)

Identifier: 18.4.3.9.1
Parent bin: Protein modification > phosphorylation > CMGC protein kinase superfamily > CK-II protein kinase heterodimer

Genes assigned to this bin (3):
- aur62003990-ra
- aur62040256-ra
- aur62040268-ra
